# 23 > 2 > 5

Organism: Solanum tuberosum
Source: MapMan bin assignment (Mercator4 v7, UniTato)

23 > 2 > 5 > 1 (2):
- Soltu.DM.08G004740
- Soltu.DM.08G029030

Identifier: 23.2.5
Parent bin: Protein translocation > mitochondrion
Child terms with annotated genes: 23 > 2 > 5 > 1 (2)
